Organism: Luteibacter rhizovicinus DSM 16549 LJ96, genome GCF_001887595.1 (Gammaproteobacteria); 2 of 2 orthologous groups of one pathway present.

- AdhE, Succinate-semialdehyde dehydrogenase (COG1012; EC 1.2.1.16): BJI69_RS00885 (WP_046981368.1, 483 aa), BJI69_RS01035 (WP_046978496.1, 474 aa), BJI69_RS01265 (WP_046969642.1, 511 aa), BJI69_RS05265 (WP_046968920.1, 465 aa), BJI69_RS06270 (WP_046965703.1, 507 aa), BJI69_RS07070 (WP_046965905.1, 471 aa), BJI69_RS10885 (WP_071925086.1, 507 aa)
- PutA, Proline dehydrogenase (COG0506; EC 1.5.5.2): BJI69_RS09490 (WP_125903187.1, 1050 aa)

Pathway or system: Proline degradation.
